Agmatine biosynthesis in Pseudoxanthomonas wuyuanensis

Class: Amine and polyamine biosynthesis. Proteins placed by automatic annotation (unreviewed entries).

Sub-pathway: agmatine from L-arginine
Step 1 of 1: arginine decarboxylase (EC 4.1.1.19). Genes: speA (SAMN06296416_105126, A0A286D888)
  L-arginine + H(+) = agmatine + CO2 [RHEA:17641]
